MapMan bin: protein > folding > chaperones and co-chaperones > co-chaperones;stress
Species: Chlamydomonas reinhardtii
Database: MapMan bin assignment (MapMan 3, JGI v5.5)
Parent bin: protein > folding > chaperones and co-chaperones
Child terms with annotated genes: protein > folding > chaperones and co-chaperones > co-chaperones;stress > abiotic (1)

protein > folding > chaperones and co-chaperones > co-chaperones;stress > abiotic (1):
- CHLRE_03g152750v5 (uncharacterized protein)
